Pathway: ABC transporters - Hydrogenobaculum sp. Y04AAS1
KEGG pathway hya02010
Organism: Hydrogenobaculum sp. Y04AAS1 (Prokaryotes > Bacteria > Aquificota > Hydrogenobaculum)
Genes are placed on KEGG's reference pathway by orthology. The organism may not use every step.
Class: Environmental Information Processing > Membrane transport

The ATP-binding cassette (ABC) transporters form one of the largest known protein families, and are widespread in bacteria, archaea, and eukaryotes. They couple ATP hydrolysis to active transport of a wide variety of substrates such as ions, sugars, lipids, sterols, peptides, proteins, and drugs. The structure of a prokaryotic ABC transporter usually consists of three components; typically two integral membrane proteins each having six transmembrane segments, two peripheral proteins that bind and hydrolyze ATP, and a periplasmic (or lipoprotein) substrate-binding protein. Many of the genes for the three components form operons as in fact observed in many bacterial and archaeal genomes. On the other hand, in a typical eukaryotic ABC transporter, the membrane spanning protein and the ATP-binding protein are fused, forming a multi-domain protein with the membrane-spanning domain (MSD) and the nucleotide-binding domain (NBD).

Interactions and regulation (reference wiring, genes placed by orthology):
- Orthophosphate is linked to the complex of HY04AAS1_1616 [pstB] + HY04AAS1_1615 [pstA] + HY04AAS1_1614 [pstC] + HY04AAS1_1613 [pstS] (relation type not given).
- Lipopolysaccharide is linked to the complex of HY04AAS1_1550 [wzt] + HY04AAS1_1551 [wzm] (relation type not given).
- Molybdate is linked to the complex of HY04AAS1_0943 [modC] + HY04AAS1_0942 [modB] + HY04AAS1_0941 [modA] (relation type not given).
- Lipoprotein is linked to the complex of HY04AAS1_0455 [lolD] + HY04AAS1_0454 [lolC_E_F] (relation type not given).
- Lipopolysaccharide is linked to HY04AAS1_0301 [lptB] (relation type not given).
- Phospholipid is linked to the complex of HY04AAS1_0179 [mlaF]/HY04AAS1_1349 [mlaF] + HY04AAS1_0180 [mlaE]/HY04AAS1_0365 [mlaE] + HY04AAS1_0178 [mlaD]/HY04AAS1_0838 [mlaD] (relation type not given).

Genes:
- HY04AAS1_0941: molybdenum ABC transporter, periplasmic molybdate-binding protein [K02020]
- HY04AAS1_0942: molybdate ABC transporter, inner membrane subunit [K02018]
- HY04AAS1_0943: ABC transporter related [K02017; EC 7.3.2.5]
- HY04AAS1_0178: Mammalian cell entry related domain protein [K02067]
- HY04AAS1_0838: virulence factor Mce family protein [K02067]
- HY04AAS1_0180: protein of unknown function DUF140 [K02066]
- HY04AAS1_0365: protein of unknown function DUF140 [K02066]
- HY04AAS1_0179: ABC transporter related [K02065]
- HY04AAS1_1349: ABC transporter related [K02065]
- HY04AAS1_1613: phosphate ABC transporter, periplasmic phosphate-binding protein [K02040]
- HY04AAS1_1614: phosphate ABC transporter, inner membrane subunit PstC [K02037]
- HY04AAS1_1615: phosphate ABC transporter, inner membrane subunit PstA [K02038]
- HY04AAS1_1616: phosphate ABC transporter, ATPase subunit [K02036; EC 7.3.2.1]
- HY04AAS1_1551: ABC-2 type transporter [K09690]
- HY04AAS1_1550: ABC transporter related [K09691; EC 7.5.2.14]
- HY04AAS1_0454: protein of unknown function DUF214 [K09808]
- HY04AAS1_0455: ABC transporter related [K09810; EC 7.6.2.-]
- HY04AAS1_0301: ABC transporter related [K06861; EC 7.5.2.5]
- HY04AAS1_1003: ABC transporter related [K11085; EC 7.5.2.6]
- HY04AAS1_0152: ABC transporter domain protein [K02471]
